Organism: Desulfovibrio ferrophilus. Proteins placed by automatic annotation (unreviewed entries).

Sub-pathway: (S)-malate from fumarate
Step 1 of 1: fumarate hydratase (EC 4.2.1.2). Genes: fumC (DFE_0313, A0A2Z6AUX5)
  (S)-malate = fumarate + H2O [RHEA:12460]

Sub-pathway: isocitrate from oxaloacetate
Step 2 of 2: aconitate hydratase (EC 4.2.1.3). Genes: DFE_2051 (A0A2Z6AZS9)
  citrate = D-threo-isocitrate [RHEA:10336]

Sub-pathway: succinate from succinyl-CoA (ligase route)
Step 1 of 1: succinate--CoA ligase (ADP-forming) (EC 6.2.1.5). Genes: DFE_0173 (A0A2Z6AUJ0)
  succinate + ATP + CoA = succinyl-CoA + ADP + phosphate [RHEA:17661]

Pathway: tricarboxylic acid cycle (carbohydrate metabolism) in Desulfovibrio ferrophilus.
